Organism: Zosterops lateralis melanops. Proteins placed by automatic annotation (unreviewed entries).

Sub-pathway: (S)-lactate from pyruvate
Step 1 of 1: L-lactate dehydrogenase (EC 1.1.1.27). Genes: ENSZLMG00000003656.1 (A0A8D2NY51), ENSZLMG00000008167.1 (A0A8D2PB12)
  (S)-lactate + NAD(+) = pyruvate + NADH + H(+) [RHEA:23444]

Pathway: pyruvate fermentation to lactate (fermentation) in Zosterops lateralis melanops.
